(R)-pantothenate biosynthesis in Pontibacter indicus

Class: Cofactor biosynthesis. Proteins placed by automatic annotation (unreviewed entries).

Sub-pathway: (R)-pantoate from 3-methyl-2-oxobutanoate
Step 1 of 2: 3-methyl-2-oxobutanoate hydroxymethyltransferase (EC 2.1.2.11). Genes: panB (SAMN05444128_2685, A0A1R3XK32)
  (6R)-5,10-methylene-5,6,7,8-tetrahydrofolate + 3-methyl-2-oxobutanoate + H2O = 2-dehydropantoate + (6S)-5,6,7,8-tetrahydrofolate [RHEA:11824]

Sub-pathway: beta-alanine from L-aspartate
Step 1 of 1: aspartate 1-decarboxylase (EC 4.1.1.11). Genes: panD (SAMN05444128_2058, A0A1R3XH94)
  L-aspartate + H(+) = beta-alanine + CO2 [RHEA:19497]

Sub-pathway: (R)-pantothenate from (R)-pantoate and beta-alanine
Step 1 of 1: pantoate--beta-alanine ligase (AMP-forming) (EC 6.3.2.1). Genes: panC (SAMN05444128_2056, A0A1R3XE54)
  (R)-pantoate + beta-alanine + ATP = (R)-pantothenate + AMP + diphosphate + H(+) [RHEA:10912]
